# Enzyme classification > EC_6 ligases > EC_6.2 ligase forming carbon-sulfur bond

Organism: Spirodela polyrhiza
Source: MapMan bin assignment (PLAZA 5.0)

Genes assigned to this bin (4):
Spipo18G0011700 Spipo26G0016500 Spipo2G0116100 Spipo3G0077600

Identifier: 50.6.2
Parent bin: Enzyme classification > EC_6 ligases
